Glycine and Serine Metabolism in Methyloferula stellata AR4 AR4T
Subsystem of EMBL GEMs Methyloferula stellata AR4 AR4T, a genome-scale metabolic model of Methyloferula stellata AR4 AR4T. It holds 9 reactions and 8 genes.
The model file names no subsystems; reactions are grouped by the subsystem or pathway that their identifiers have in BiGG, VMH, KEGG or MetaCyc, so a group may be only a fragment of its pathway.

- NADP+ + D-Serine <-> 2-Aminomalonate semialdehyde + H+ + NADPH in the cytosol. D-serine dehydrogenase, encoded by WP_020174075.1.
- NADP+ + L-Serine <-> 2-Aminomalonate semialdehyde + H+ + NADPH in the cytosol. L-serine dehydrogenase (EC 1.1.1.276), encoded by WP_020174075.1.
- ATP + (R)-Glycerate -> D-Glycerate 2-phosphate + ADP + H+ in the cytosol. Glycerate kinase (EC 2.7.1.31), encoded by WP_020173791.1.
- 3-Phospho-D-glycerate + NAD+ -> 3-Phosphohydroxypyruvate + H+ + NADH in the cytosol. Phosphoglycerate dehydrogenase (EC 1.1.1.95), encoded by WP_020176531.1.
- 3-Phosphohydroxypyruvate + L-Glutamate -> 2-Oxoglutarate + O-Phospho-L-serine in the cytosol. Phosphoserine transaminase (EC 2.6.1.52), encoded by WP_020174519.1.
- H2O + O-Phospho-L-serine -> Phosphate + L-Serine in the cytosol. Phosphoserine phosphatase (L-serine) (EC 3.1.3.3), encoded by WP_020175090.1.
- L-Serine + 5,6,7,8-Tetrahydrofolate <-> Glycine + H2O + 5,10-Methylenetetrahydrofolate in the cytosol. Glycine hydroxymethyltransferase, reversible (EC 2.1.2.1), encoded by WP_020176284.1.
- Acetyl-CoA + Glycine <-> L-2-Amino-3-oxobutanoate + CoA in the cytosol. Glycine C-acetyltransferase (EC 2.3.1.37), encoded by WP_020173823.1.
- L-Serine -> Ammonium + Pyruvate in the cytosol. L-serine deaminase (EC 4.3.1.19), encoded by WP_020175105.1.